Clusters of the STRING functional association network
Organism: Xenopus tropicalis
Each line gives the genes, then the name.

steap4.1, bcl2l14, chadl, PCSK5, pdp2 -> Mixed, incl. Negative regulation of collagen fibril organization, and [Pyruvate dehydrogenase (lipoamide)] phosphatase activity
VPS13A, as3mt.1, prkag2-2, ttpal, slc16a9, ppard, ngdn-2, gpat3-2, MGC108497, galr1-2, dner-2, eya1, myh6-2, ENSXETP00000034999, actc1-2, LOC100497259, tmem130, fbxo7, AEBP1, vps13c -> Mixed, incl. Fragile site-associated protein C-terminus, and Protein retention in Golgi apparatus
VPS13A, ppard, ngdn-2, gpat3-2, MGC108497, dner-2, eya1, LOC100497259, tmem130, fbxo7, AEBP1, vps13c -> Mixed, incl. Protein retention in Golgi apparatus, and Fragile site-associated protein C-terminus
VPS13A, gpat3-2, LOC100497259, tmem130, fbxo7 -> Mixed, incl. Beta-glucosidase activity, and Repeating coiled region of VPS13
ppard, ngdn-2, MGC108497, dner-2, eya1 -> Tachylectin, and Fragile site-associated protein C-terminus
as3mt.1, prkag2-2, slc16a9, myh6-2, ENSXETP00000034999, actc1-2 -> Mixed, incl. Fragile site-associated protein C-terminus, and Urate metabolic process
nudt5, prps1, prps2, adprm.2, adprm -> CDP-glycerol diphosphatase activity, and Ribose phosphate diphosphokinase complex
slc39a1, SLC39A8, cisd2, slc39a3, ncoa4, slc30a7, ENSXETP00000012243, LOC613053, slc31a2, sox7-2, dhx34-2, slc30a5, slc30a6, slc39a1l, slc39a14, ftmt, CLCN1, cul4a-2, slc30a9, PLEKHD1, slc39a9, abcf3, RNF165, slc39a4, slc39a11, MGC75752, fth1.1, MGC76132, MGC79725, cutc, s100pbp, TRPM6, rcn1, atox1, ccs, s100z, ndfip2, ATP7B, oca2, slc30a8, ENSXETP00000035147, slc40a1, slc30a2, slc39a5, rnf128, slc39a2, slc11a2, LOC101730999, cuta, SLC39A7, SLC11A1, emsy, mt4, abcb6, ephx3, slc30a4, LOC100497855, klhdc10 -> Mixed, incl. Transition metal ion transmembrane transporter activity, and Iron storage
slc39a1, SLC39A8, slc39a3, slc30a7, ENSXETP00000012243, LOC613053, slc31a2, sox7-2, dhx34-2, slc30a5, slc30a6, slc39a1l, slc39a14, cul4a-2, slc30a9, PLEKHD1, slc39a9, abcf3, RNF165, slc39a4, slc39a11, cutc, s100pbp, rcn1, atox1, ccs, s100z, ndfip2, ATP7B, oca2, slc30a8, slc40a1, slc30a2, slc39a5, rnf128, slc39a2, slc11a2, LOC101730999, cuta, SLC39A7, SLC11A1, abcb6, ephx3, slc30a4, klhdc10 -> Transition metal ion transmembrane transporter activity, and Heavy metal-associated domain, HMA
slc39a1, SLC39A8, slc39a3, slc30a7, ENSXETP00000012243, slc31a2, sox7-2, dhx34-2, slc30a5, slc30a6, slc39a1l, slc39a14, cul4a-2, slc30a9, slc39a9, abcf3, slc39a4, slc39a11, cutc, s100pbp, rcn1, atox1, ccs, s100z, ndfip2, ATP7B, oca2, slc30a8, slc40a1, slc30a2, slc39a5, rnf128, slc39a2, slc11a2, LOC101730999, cuta, SLC39A7, SLC11A1, abcb6, slc30a4 -> Transition metal ion transmembrane transporter activity, and Heavy metal-associated domain, HMA
slc39a1, slc39a3, slc30a7, ENSXETP00000012243, slc31a2, sox7-2, dhx34-2, slc30a5, slc30a6, slc39a1l, cul4a-2, slc30a9, slc39a9, abcf3, slc39a4, slc39a11, cutc, atox1, ccs, ndfip2, ATP7B, oca2, slc30a8, slc40a1, slc30a2, slc39a5, slc39a2, slc11a2, LOC101730999, cuta, SLC39A7, SLC11A1, abcb6, slc30a4 -> Transition metal ion transmembrane transporter activity, and Heavy metal-associated domain, HMA
slc39a1, slc39a3, slc30a7, ENSXETP00000012243, slc31a2, sox7-2, dhx34-2, slc30a5, slc30a6, slc39a1l, slc30a9, slc39a9, slc39a4, slc39a11, cutc, atox1, ccs, ATP7B, oca2, slc30a8, slc30a2, slc39a5, slc39a2, LOC101730999, cuta, SLC39A7, slc30a4 -> Zinc ion transport, and Heavy-metal-associated domain
slc39a3, slc30a7, sox7-2, slc30a5, slc30a6, slc30a9, slc39a9, slc39a4, slc39a11, slc30a8, slc30a2, slc39a5, slc39a2, LOC101730999, SLC39A7, slc30a4 -> Zinc ion transport
slc30a7, slc30a5, slc30a6, slc30a9, slc39a9, slc39a11, slc30a8, slc30a2, LOC101730999, SLC39A7, slc30a4 -> Cation efflux family, and Zinc transport
slc30a7, slc30a9, slc39a9, slc39a11, SLC39A7 -> Zinc transport, and Cellular zinc ion homeostasis
slc31a2, dhx34-2, atox1, ccs, ATP7B -> Heavy-metal-associated domain
abcf3, ndfip2, slc11a2, SLC11A1, abcb6 -> Natural resistance-associated macrophage protein, and Type 1 protein exporter
SLC39A8, slc39a14, rcn1, s100z, rnf128 -> Manganese ion homeostasis, and Secretory granule lumen
tmem187, satpb, tprkb, ormdl1, numa1, osgep, LOC100498107, gtse1, TP53RK, LOC101733045, rad51ap1, hapln3, yrdc -> Mixed, incl. tRNA threonylcarbamoyladenosine modification, and Link domain
LOC613053, PLEKHD1, RNF165, ephx3, klhdc10 -> Mixed, incl. Epoxide hydrolase-like, and Kelch motif
ncoa4, ftmt, CLCN1, MGC75752, fth1.1, MGC76132, MGC79725, TRPM6, emsy, mt4, LOC100497855 -> Iron storage, and Metallothionein
ncoa4, fth1.1, MGC76132, MGC79725, emsy, mt4 -> Iron storage, and Metallothionein
ftmt, CLCN1, MGC75752, TRPM6, LOC100497855 -> Sequestering of iron ion, and Tetramerisation domain of TRPM
shisa4, slc6a16, SLC6A17, rtn4rl1, slc6a15, arl5b, slc39a12 -> Mixed, incl. Shisa family, and STAC1/2/3
tprkb, ormdl1, osgep, TP53RK, yrdc -> tRNA threonylcarbamoyladenosine modification
ANO3, ANO4, map6, fn3k, ciz1, Slc30a10 -> Mixed, incl. Dimerisation domain of Ca+-activated chloride-channel, anoctamin, and Detoxification of zinc ion
LOC100488747, LOC101730424, ZSWIM4, mrc2, apcdd1l, zbtb44, ahsa1-2, F7AY75_XENTR, SLC15A2, zswim8, ecm1, LOC101732585, zswim1, ENSXETP00000031857, ENSXETP00000032661, tbca-2, LOC100494903, ddx25-2, zswim9, SLC39A13, zswim6, mrc1 -> Mixed, incl. Integrin alpha (beta-propellor repeats)., and Peptide:proton symporter activity
LOC100488747, LOC101730424, mrc2, apcdd1l, zbtb44, ahsa1-2, F7AY75_XENTR, SLC15A2, zswim8, ecm1, LOC101732585, ENSXETP00000032661, tbca-2, LOC100494903, ddx25-2, SLC39A13, mrc1 -> Mixed, incl. Integrin alpha (beta-propellor repeats)., and Peptide:proton symporter activity
LOC101730424, apcdd1l, zbtb44, F7AY75_XENTR, SLC15A2, zswim8, ecm1, ENSXETP00000032661, tbca-2, LOC100494903, ddx25-2, SLC39A13 -> Mixed, incl. Peptide:proton symporter activity, and Integrin alpha cytoplasmic region
zbtb44, F7AY75_XENTR, SLC15A2, ecm1, SLC39A13 -> Mixed, incl. Serum albumin-like, and Peptidoglycan transport
SDK2, SLC35A5, CCDC88A, slc30a1, BICC1, gigyf2, wnt11, slc35e1, gpr34, ENSXETP00000017693, Poglut2, slc35b2, slc35b3, LOC100488277, apold1, slc35c2, LOC101731373, SLC35E2B, SLC35F1, slc35c1, sys1, tmem230, zc3h7a, raver1, ccdc88b, ccdc88c, slc35f2, elmod1, farp2, BTBD7, zbtb6, pnkd, slc35d1, slc35b1, elmod3, SLC35D3, slc35d2, ASIC4, mydgf, TNFAIP8L3, GLDN, AKAP6, SLC35B4 -> Mixed, incl. Nucleotide-sugar transmembrane transport, and HOOK protein coiled-coil region
SDK2, SLC35A5, slc30a1, BICC1, wnt11, slc35e1, ENSXETP00000017693, Poglut2, slc35b2, slc35b3, apold1, slc35c2, LOC101731373, SLC35E2B, SLC35F1, slc35c1, sys1, raver1, slc35f2, elmod1, farp2, slc35d1, slc35b1, elmod3, slc35d2, mydgf, TNFAIP8L3, GLDN, SLC35B4 -> Mixed, incl. Nucleotide-sugar transmembrane transport, and 3-phosphoadenosine 5-phosphosulfate transport
SLC35A5, slc30a1, wnt11, slc35e1, slc35b2, slc35b3, slc35c2, LOC101731373, SLC35E2B, slc35c1, sys1, raver1, farp2, slc35d1, slc35b1, slc35d2, mydgf, SLC35B4 -> Mixed, incl. Triose-phosphate Transporter family, and UAA transporter family
SLC35A5, slc30a1, slc35e1, slc35b2, slc35b3, slc35c2, LOC101731373, SLC35E2B, slc35c1, sys1, slc35d2, SLC35B4 -> Triose-phosphate Transporter family, and UAA transporter family
slc35e1, slc35b2, slc35c2, LOC101731373, slc35c1, SLC35B4 -> Triose-phosphate Transporter family, and UAA transporter family
SDK2, BICC1, ENSXETP00000017693, Poglut2, apold1, SLC35F1, slc35f2, elmod1, elmod3, TNFAIP8L3, GLDN -> Mixed, incl. CRT-like, chloroquine-resistance transporter-like, and Apolipoprotein L
Poglut2, slc35f2, elmod1, elmod3, TNFAIP8L3, GLDN -> Mixed, incl. ELMO/CED-12 family, and EGF-domain serine xylosyltransferase activity
SDK2, BICC1, ENSXETP00000017693, apold1, SLC35F1 -> Apolipoprotein L, and Solute carrier family 35 member SLC35F1/F2/F6
CCDC88A, gigyf2, gpr34, LOC100488277, tmem230, zc3h7a, ccdc88b, ccdc88c, BTBD7, zbtb6, pnkd, SLC35D3, ASIC4, AKAP6 -> Mixed, incl. HOOK protein coiled-coil region, and Regulation of synaptic transmission, dopaminergic
gpr34, LOC100488277, tmem230, pnkd, SLC35D3, ASIC4 -> Mixed, incl. Regulation of synaptic transmission, dopaminergic, and UDP-glucuronic acid transmembrane transport
